A KEGG organism pathway
Organism: Pelagerythrobacter marinus (Prokaryotes > Bacteria > Alphaproteobacteria > Pelagerythrobacter)
Projected from a reference pathway through KEGG orthologs, so not all of it need apply to this organism.
Only part of this genome's gene assignments is listed here.

Reactions
* D-Arginine => 5-Guanidino-2-oxopentanoate. D-Arginine + Acceptor + H2O <=> 5-Guanidino-2-oxopentanoate + Ammonia + Reduced acceptor (R11018, EC 1.4.99.6). Catalysed by D-arginine dehydrogenase: NCF86_02010.
* L-Alanine <=> D-Alanine (R00401, EC 5.1.1.1). Catalysed by alanine racemase: alr (NCF86_05535).
* D-Alanine => D-Alanyl-D-alanine. ATP + 2 D-Alanine <=> ADP + Orthophosphate + D-Alanyl-D-alanine (R01150, EC 6.3.2.4). Catalysed by D-alanine-D-alanine ligase: NCF86_02260, NCF86_08160, NCF86_08170.
* L-Aspartate <=> D-Aspartate (R00491, EC 5.1.1.13). Catalysed by aspartate racemase: NCF86_07895.
* D-Glutamine => D-Glutamate. D-Glutamine + H2O <=> D-Glutamate + Ammonia (R01579, EC 3.5.1.2). Catalysed by phosphoribosylformylglycinamidine synthase subunit PurQ / glutaminase: purQ (NCF86_08620).
* D-Glutamate => UDP-N-acetylmuramoyl-L-alanyl-D-glutamate. ATP + UDP-N-acetylmuramoyl-L-alanine + D-Glutamate <=> ADP + Orthophosphate + UDP-N-acetylmuramoyl-L-alanyl-D-glutamate (R02783, EC 6.3.2.9). Catalysed by UDP-N-acetylmuramoylalanine--D-glutamate ligase: murD (NCF86_02235).
* D-Glutamate => N-Acetyl-D-glutamate. D-Glutamate + Acetyl-CoA <=> N-Acetyl-D-glutamate + CoA (R13096, EC 2.3.1.-). Catalysed by D-glutamate N-acetyltransferase: NCF86_06595.
* N-Acetyl-D-glutamate <=> N-Acetyl-L-glutamate (R13097, EC 5.1.1.25). Catalysed by L-Ala-D/L-Glu epimerase / N-acetyl-D-glutamate racemase: NCF86_06590.
* L-Glutamate <=> D-Glutamate (R00260, EC 5.1.1.3). Catalysed by glutamate racemase: murI (NCF86_06025).
* D-Phenylalanine => Phenylpyruvate. D-Phenylalanine + H2O + Quinone <=> Phenylpyruvate + Ammonia + Hydroquinone (R01374, EC 1.4.5.1). Catalysed by D-amino-acid dehydrogenase: NCF86_02765.
* LL-2,6-Diaminoheptanedioate <=> meso-2,6-Diaminoheptanedioate (R02735, EC 5.1.1.7). Catalysed by diaminopimelate epimerase: dapF (NCF86_06230).
* meso-2,6-Diaminoheptanedioate => L-Lysine. meso-2,6-Diaminoheptanedioate <=> L-Lysine + CO2 (R00451, EC 4.1.1.20). Catalysed by diaminopimelate decarboxylase: lysA (NCF86_07775), NCF86_08245.

The pathway described above: D-Amino acid metabolism - Pelagerythrobacter marinus
KEGG pathway pmas00470
Class: Metabolism > Metabolism of other amino acids
